Pathway: Small cell lung cancer - Vulpes lagopus (Arctic fox)
KEGG pathway vlg05222
Organism: Vulpes lagopus (Arctic fox) (Eukaryotes > Animals > Mammals > Carnivora)
Projected from a reference pathway through KEGG orthologs, so not all of it need apply to this organism.
Class: Human Diseases > Cancer: specific types

[Interactions and regulation (reference wiring, genes placed by orthology)]
- Key: -> activation, -| inhibition, => induced expression, =| repressed expression, --- binding, -+- dissociation, ..> indirect effect, -/- lost interaction, ... state change.
- Retinoate/9-cis-Retinoic acid -/- the complex of RXRA/RXRB/RXRG + RARB
- BCL2 -| BAX
- TP53 -/- CDKN1A; GADD45G/GADD45A/GADD45B; BAX; BAK1; DDB2; POLK
- 121474881 [CYC] group (121474881 [CYC], 121480404 [CYC], 121482342 [CYC], 121488803 [CYC]) -/- CASP9
- CASP9 -/- CASP3
- APAF1 -/- CASP9
- E2F1/E2F2/E2F3 -+- RB1
- the complex of MAX + MYC => the complex of CDK4/CDK6 + CCND1; CKS1B/CKS2/121483473 [CKS1]
- the complex of MAX + MYC -| ZBTB17
- ZBTB17 => 121495864 [CDKN2B]
- 121495864 [CDKN2B] -| the complex of CDK4/CDK6 + CCND1
- the complex of CDK4/CDK6 + CCND1 phosphorylates RB1
- CKS1B/CKS2/121483473 [CKS1] -> SKP2
- SKP2 -| CDKN1B
- CDKN1B -| the complex of CCNE1/CCNE2 + CDK2
- the complex of CCNE1/CCNE2 + CDK2 phosphorylates RB1
- LAMC1 group (LAMC1, LAMB1, LAMA2, LAMA1, FN1, COL4A2, COL4A1, COL4A5, COL4A6, COL4A4, COL4A3, LAMA5, LAMA3, LAMA4, LAMB2, LAMB3, LAMB4, LAMC2, LAMC3) -> the complex of ITGB1 + ITGA2B group (ITGA2B, ITGA2, ITGA3, ITGA6, ITGAV)
- the complex of ITGB1 + ITGA2B group -> PTK2
- PTK2 -> PIK3CA group (PIK3CA, PIK3CB, PIK3CD, PIK3R2, PIK3R1, 121481416 [PIK3R1_2_3])
- PIK3CA group is linked to AKT2 group (AKT2, AKT3, AKT1, 121482375 [AKT]) via Phosphatidylinositol-3,4,5-trisphosphate
- AKT2 group -> CHUK/IKBKB/IKBKG (phosphorylation)
- CHUK/IKBKB/IKBKG phosphorylates NFKBIA
- NFKBIA -+- NFKB1/RELA
- NFKB1/RELA => CCND1; BIRC2 group (BIRC2, XIAP, BIRC7, 121500437 [BIRC2_3]); BCL2L1; TRAF1 group (TRAF1, TRAF2, TRAF3, TRAF6, TRAF4, TRAF5); PTGS2; NOS2
- PTEN -/- Phosphatidylinositol-3,4,5-trisphosphate

[Genes]
- PIK3CA (121477352): phosphatidylinositol 4,5-bisphosphate 3-kinase catalytic subunit alpha isoform [K00922; EC 2.7.1.153]
- PIK3CB (121478805): phosphatidylinositol 4,5-bisphosphate 3-kinase catalytic subunit beta isoform [K00922; EC 2.7.1.153]
- PIK3CD (121499678): phosphatidylinositol 4,5-bisphosphate 3-kinase catalytic subunit delta isoform isoform X1 [K00922; EC 2.7.1.153]
- PTEN (121475822): phosphatidylinositol 3,4,5-trisphosphate 3-phosphatase and dual-specificity protein phosphatase PTEN isoform X1 [K01110; EC 3.1.3.16, 3.1.3.48, 3.1.3.67]
- FHIT (121495480): bis(5'-adenosyl)-triphosphatase isoform X1 [K01522; EC 3.6.1.29]
- APAF1 (121481178): apoptotic protease-activating factor 1 isoform X1 [K02084]
- CDK4 (121490703): cyclin-dependent kinase 4 [K02089; EC 2.7.11.22]
- CDK6 (121474633): cyclin-dependent kinase 6 [K02091; EC 2.7.11.22]
- BAX (121484229): apoptosis regulator BAX isoform X1 [K02159]
- BCL2 (121481811): apoptosis regulator Bcl-2 isoform X1 [K02161]
- CASP3 (121489913): caspase-3 isoform X1 [K02187; EC 3.4.22.56]
- CDK2 (121491263): cyclin-dependent kinase 2 isoform X1 [K02206; EC 2.7.11.22]
- 121483473: cyclin-dependent kinase regulatory subunit CKS1 [K02219]
- CKS1B (121485084): cyclin-dependent kinase regulatory subunit CKS1 [K02219]
- CKS2 (121485753): cyclin-dependent kinase regulatory subunit CKS1 [K02219]
- NFKB1 (121492781): nuclear factor NF-kappa-B p105 subunit isoform X1 [K02580]
- 121481416: phosphoinositide-3-kinase regulatory subunit alpha/beta/delta [K02649]
- PIK3R2 (121494738): phosphatidylinositol 3-kinase regulatory subunit beta [K02649]
- PIK3R1 (121496480): phosphatidylinositol 3-kinase regulatory subunit alpha isoform X1 [K02649]
- TRAF1 (121495157): TNF receptor-associated factor 1 [K03172]
- TRAF2 (121473786): TNF receptor-associated factor 2 isoform X1 [K03173; EC 2.3.2.27]
- TRAF3 (121493392): TNF receptor-associated factor 3 isoform X1 [K03174]
- TRAF6 (121471306): TNF receptor-associated factor 6 [K03175; EC 2.3.2.27]
- POLK (121489193): DNA polymerase kappa isoform X1 [K03511; EC 2.7.7.7]
- SKP2 (121488336): F-box and leucine-rich repeat protein 1 (S-phase kinase-associated protein 2) [K03875]
- MYC (121499098): myc proto-oncogene protein isoform X1 [K04377]
- CASP9 (121498045): caspase-9 isoform X1 [K04399; EC 3.4.22.62]
- GADD45G (121479706): growth arrest and DNA damage-inducible protein GADD45 gamma [K04402]
- GADD45A (121486283): growth arrest and DNA damage-inducible protein GADD45 alpha [K04402]
- GADD45B (121495322): growth arrest and DNA damage-inducible protein GADD45 beta [K04402]
- TP53 (121499929): cellular tumor antigen p53 [K04451]
- MAX (121493521): protein max isoform X1 [K04453]
- AKT2 (121482033): RAC-beta serine/threonine-protein kinase [K04456; EC 2.7.11.1]
- 121482375: LOW QUALITY PROTEIN: RAC-gamma serine/threonine-protein kinase-like [K04456; EC 2.7.11.1]
- AKT3 (121488903): RAC-gamma serine/threonine-protein kinase isoform X1 [K04456; EC 2.7.11.1]
- AKT1 (121493415): RAC-alpha serine/threonine-protein kinase [K04456; EC 2.7.11.1]
- CHUK (121484113): inhibitor of nuclear factor kappa-B kinase subunit alpha isoform X1 [K04467; EC 2.7.11.10]
- CCND1 (121501724): G1/S-specific cyclin-D1 [K04503]
- BCL2L1 (121478042): bcl-2-like protein 1 [K04570]
- 121495864: cyclin-dependent kinase inhibitor 2B [K04685]
- XIAP (121482906): E3 ubiquitin-protein ligase XIAP isoform X1 [K04725; EC 2.3.2.27]
- NFKBIA (121493914): NF-kappa-B inhibitor alpha [K04734]
- RELA (121471268): transcription factor p65 isoform X1 [K04735]
- LAMC1 (121491180): laminin subunit gamma-1 [K05635]
- LAMB1 (121501345): laminin subunit beta-1 isoform X1 [K05636]
- LAMA2 (121480664): laminin subunit alpha-2 isoform X1 [K05637]
- LAMA1 (121495728): laminin subunit alpha-1 [K05637]
- FN1 (121480523): fibronectin isoform X1 [K05717]
- ITGB1 (121497152): integrin beta-1 isoform X1 [K05719]
- PTK2 (121498821): focal adhesion kinase 1 isoform X1 [K05725; EC 2.7.10.2]
- COL4A2 (121477151): collagen alpha-2(IV) chain [K06237]
- COL4A1 (121477152): collagen alpha-1(IV) chain [K06237]
- COL4A5 (121482864): collagen alpha-5(IV) chain isoform X1 [K06237]
- COL4A6 (121483471): collagen alpha-6(IV) chain [K06237]
- COL4A4 (121497358): collagen alpha-4(IV) chain isoform X1 [K06237]
- COL4A3 (121497360): collagen alpha-3(IV) chain [K06237]
- LAMA5 (121477984): LOW QUALITY PROTEIN: laminin subunit alpha-5 [K06240]
- LAMA3 (121498940): laminin subunit alpha-3 isoform X1 [K06240]
- LAMA4 (121496067): laminin subunit alpha-4 isoform X1 [K06241]
- LAMB2 (121494844): laminin subunit beta-2 isoform X1 [K06243]
- LAMB3 (121492556): laminin subunit beta-3 [K06244]
- LAMB4 (121471443): laminin subunit beta-4 [K06245]
- LAMC2 (121471993): laminin subunit gamma-2 isoform X1 [K06246]
- LAMC3 (121473681): laminin subunit gamma-3 isoform X1 [K06247]
- ITGA2B (121472806): integrin alpha-IIb isoform X1 [K06476]
- ITGA2 (121486855): integrin alpha-2 [K06481]
- ITGA3 (121473441): integrin alpha-3 [K06482]
- ITGA6 (121501705): integrin alpha-6 isoform X1 [K06485]
- ITGAV (121501614): integrin alpha-V isoform X1 [K06487]
- RB1 (121476853): retinoblastoma-associated protein [K06618]
- E2F3 (121500795): transcription factor E2F3 [K06620]
- CDKN1B (121480271): cyclin-dependent kinase inhibitor 1B [K06624]
- CDKN1A (121473591): cyclin-dependent kinase inhibitor 1 [K06625]
- CCNE1 (121476479): G1/S-specific cyclin-E1 isoform X1 [K06626]
- CCNE2 (121498848): G1/S-specific cyclin-E2 isoform X1 [K06626]
- IKBKB (121489510): inhibitor of nuclear factor kappa-B kinase subunit beta isoform X1 [K07209; EC 2.7.11.10]
- IKBKG (121482779): NF-kappa-B essential modulator isoform X1 [K07210]
- RXRA (121472690): retinoid X receptor alpha [K08524]
- RXRB (121498240): retinoid X receptor beta [K08525]
- RXRG (121472088): retinoid X receptor gamma [K08526]
- RARB (121478794): retinoic acid receptor beta [K08528]
- 121474881: cytochrome c [K08738]
- 121480404: cytochrome c-like [K08738]
- 121482342: cytochrome c-like [K08738]
- 121488803: cytochrome c-like [K08738]
- E2F2 (121496531): transcription factor E2F2 isoform X1 [K09389]
- TRAF4 (121473018): TNF receptor-associated factor 4 [K09848]
- TRAF5 (121492435): TNF receptor-associated factor 5 [K09849]
- DDB2 (121472218): DNA damage-binding protein 2 isoform X1 [K10140]
- ZBTB17 (121497894): zinc finger and BTB domain-containing protein 17 [K10500]
- PTGS2 (121497643): prostaglandin G/H synthase 2 [K11987; EC 1.14.99.1]
- NOS2 (121472657): nitric oxide synthase, inducible isoform X1 [K13241; EC 1.14.13.39]
- BAK1 (121497413): bcl-2 homologous antagonist/killer isoform X1 [K14021]
- BIRC2 (121500037): baculoviral IAP repeat-containing protein 2 [K16060]
- 121500437: baculoviral IAP repeat-containing protein 3 [K16060]
- BIRC7 (121478287): baculoviral IAP repeat-containing protein 7/8 [K16061]
- E2F1 (121478071): transcription factor E2F1 [K17454]
